Organism: Setaria viridis
Source: MapMan bin assignment (PLAZA 5.0)

Bifunctional dehydrogenase and glyoxylate reductase (2):
LOC117856365, LOC117834632

MapMan bin: Amino acid metabolism > degradation > gamma-aminobutyrate (GABA) > gamma-hydroxybutyrate formation
Identifier: 4.2.2.3
Parent bin: Amino acid metabolism > degradation > gamma-aminobutyrate (GABA)
Child terms with annotated genes: Amino acid metabolism > degradation > gamma-aminobutyrate (GABA) > gamma-hydroxybutyrate formation > bifunctional gamma-hydroxybutyrate dehydrogenase and glyoxylate reductase (2)
